Reactions with no subsystem in Kroppenstedtia eburnea DSM 45196
Subsystem of EMBL GEMs Kroppenstedtia eburnea DSM 45196, a genome-scale metabolic model of Kroppenstedtia eburnea DSM 45196. It holds 24 reactions and 17 genes.

1. 3 hydroxyacyl CoA dehydratase  3 hydroxydodecanoyl CoA (ECOAH5_2)
   (S)-3-Hydroxydodecanoyl-CoA <-> H2O + Trans Dodec 2 enoyl CoA  (cytosol)
   Genes: WP_040387216.1 or WP_083820495.1

2. Glutathione peroxidase (GTHPe_1)
   Oxidized glutathione + 2 H2O <-> 2 Reduced glutathione + Hydrogen peroxide  (extracellular space)
   Genes: WP_076525590.1

3. 3 hydroxyacyl CoA dehydrogenase  acetoacetyl CoA (HACD1_2)
   Acetoacetyl-CoA + H+ + NADH <-> NAD+ + S 3 Hydroxybutyryl CoA  (cytosol)
   Genes: WP_009710499.1 or WP_052529019.1

4. 3 hydroxyacyl CoA dehydratase  3 hydroxybutanoyl CoA (ECOAH1_2)
   S 3 Hydroxybutyryl CoA <-> Crotonoyl-CoA + H2O  (cytosol)
   Genes: WP_040387216.1 or WP_083820495.1

5. IMP cyclohydrolase (ICH), EC 3.5.4.10
   5-Formamido-1-(5-phospho-D-ribosyl)imidazole-4-carboxamide -> H2O + IMP  (cytosol)
   Genes: WP_076525643.1

6. Acetohydroxy acid isomeroreductase (KARA1i), EC 1.1.1.86
   (S)-2-Acetolactate + H+ + NADPH -> (R)-2,3-Dihydroxy-3-methylbutanoate + NADP+  (cytosol)
   Genes: WP_009712070.1

7. 3-ketoacyl-CoA thiolase (KAT2), EC 2.3.1.9
   3-Oxohexanoyl-CoA + CoA -> Acetyl-CoA + Butanoyl-CoA  (cytosol)
   Genes: WP_009708899.1

8. Hydroxymethylglutaryl CoA synthase (ir) (HMGCOASi), EC 2.3.3.10
   Acetoacetyl-CoA + Acetyl-CoA + H2O -> CoA + H+ + Hydroxymethylglutaryl CoA  (cytosol)

9. Pyruvate synthase (POR_2)
   CoA + Pyruvate + Ferredoxin (oxidized form 4:2) <-> Acetyl-CoA + CO2 + H+ + Ferredoxin (reduced form 4:2)  (cytosol)

10. 3-ketoacyl-CoA thiolase (KAT3), EC 2.3.1.9
   3-Oxooctanoyl-CoA + CoA -> Acetyl-CoA + Hexanoyl-CoA (n-C6:0CoA)  (cytosol)
   Genes: WP_009708899.1

11. 3-ketoacyl-CoA thiolase (KAT4), EC 2.3.1.9
   3-Oxodecanoyl-CoA + CoA -> Acetyl-CoA + Octanoyl-CoA (n-C8:0CoA)  (cytosol)
   Genes: WP_009708899.1

12. 3-ketoacyl-CoA thiolase (KAT5), EC 2.3.1.9
   3-Oxododecanoyl-CoA + CoA -> Acetyl-CoA + Decanoyl-CoA (n-C10:0CoA)  (cytosol)
   Genes: WP_009708899.1

13. 3-ketoacyl-CoA thiolase (KAT6), EC 2.3.1.9
   3-Oxotetradecanoyl-CoA + CoA -> Acetyl-CoA + Dodecanoyl-CoA (n-C12:0CoA)  (cytosol)
   Genes: WP_009708899.1

14. 3-ketoacyl-CoA thiolase (KAT7), EC 2.3.1.9
   3-Oxohexadecanoyl-CoA + CoA -> Acetyl-CoA + Tetradecanoyl-CoA (n-C14:0CoA)  (cytosol)
   Genes: WP_009708899.1

15. Nicotinate phosphoribosyltransferase (NCTPPRT)
   Nicotinate D-ribonucleotide + Diphosphate <-> H+ + Nicotinate + 5-Phospho-alpha-D-ribose 1-diphosphate  (cytosol)
   Genes: WP_076525895.1

16. Phosphoglycerate kinase (PGK_1)
   3-Phospho-D-glyceroyl phosphate + ADP <-> 3-Phospho-D-glycerate + ATP  (cytosol)
   Genes: WP_076523886.1

17. Phosphoglycerate mutase (PGM_1), EC 5.4.2.12
   3-Phospho-D-glycerate <-> D-Glycerate 2-phosphate  (cytosol)
   Genes: WP_076523888.1 or WP_084190150.1

18. SCYSSL (SCYSSL_1)
   2 Reduced glutathione + S-Sulfo-L-cysteine <-> L-Cysteine + Oxidized glutathione + H+ + Sulfite  (cytosol)

19. Cysteine lyase (nadph) (CYSLY3)
   L-Cysteine + H+ + NADPH -> L-Alanine + Hydrogen sulfide + NADP+  (cytosol)
   Genes: WP_076523661.1

20. Biomass reaction (Growth)
   0.000215957 10-Formyltetrahydrofolate + 0.497466 L-Alanine + 0.000215957 S-Adenosyl-L-methionine + 0.286451 L-Arginine + 0.233442 L-Asparagine + 0.233442 L-Aspartate + 52.4155 ATP + 0.00504062 Calcium + 0.00504062 Chloride + 0.000557809 CoA + 9.68419e-05 Co2+ + 0.129292 CTP + 0.000686609 Cu2+ + 0.0886878 L-Cysteine + 0.0253397 DATP + 0.0261638 DCTP + 0.0261638 DGTP + 0.0253397 DTTP + 0.000215957 FAD + 0.00650293 Fe2+ + 0.00756142 Fe3+ + 0.254849 L-Glutamine + 0.254849 L-Glutamate + 0.59329 Glycine + 0.208303 GTP + 47.0666 H2O + 0.0917461 L-Histidine + 0.281354 L-Isoleucine + 0.189029 Potassium + 0.436303 L-Leucine + 0.332324 L-Lysine + 0.148832 L-Methionine + 0.00840103 Magnesium + 0.000215957 5,10-Methylenetetrahydrofolate + 0.000669178 Mn2+ + 9.68419e-05 Menaquinol 8 + 0.00177318 NAD+ + 0.000432883 NADP+ + 0.179414 L-Phenylalanine + 0.214074 L-Proline + 0.000215957 Pyridoxal 5'-phosphate + 0.000215957 Riboflavin + 0.208977 L-Serine + 0.004201 Sulfate + 0.000215957 5,6,7,8-Tetrahydrofolate + 0.000215957 Thiamine diphosphate + 0.245675 L-Threonine + 0.0550478 L-Tryptophan + 0.133541 L-Tyrosine + 0.0968419 Undecaprenyl-diphospho-N-acetylmuramoyl-(N-acetylglucosamine)-L-ala-D-glu-meso-2,6-diaminopimeloyl-D-ala-D-ala + 0.139553 UTP + 0.409798 L-Valine + 0.000330231 Zinc -> 52.2462 ADP + 52.2462 H+ + 52.242 Phosphate + 0.749462 Diphosphate  (cytosol)

21. O succinylhomoserine lyase  L cysteine (SHSL1_1)
   L-Cysteine + O-Succinyl-L-homoserine -> H+ + Succinate + L Cystathionine  (cytosol)
   Genes: WP_009709477.1

22. Cystathionine g lyase (CYSTGL_1)
   H2O + L Cystathionine -> 2-Oxobutanoate + L-Cysteine + Ammonium  (cytosol)
   Genes: WP_009711683.1

23. Cystathionine b lyase (CYSTL_1)
   H2O + L Cystathionine -> L-Homocysteine + Ammonium + Pyruvate  (cytosol)
   Genes: WP_009709476.1

24. Cystathionine b synthase (CYSTS_2)
   L-Homocysteine + L-Serine -> H2O + L Cystathionine  (cytosol)
   Genes: WP_076524433.1

Genes: WP_076523661.1, WP_009711683.1, WP_009709476.1, WP_076524433.1, WP_040387216.1, WP_083820495.1, WP_076525590.1, WP_009710499.1, WP_052529019.1, WP_076525643.1, WP_009712070.1, WP_009708899.1, WP_076525895.1, WP_076523886.1, WP_076523888.1, WP_084190150.1, WP_009709477.1